AGORA2 Serratia marcescens subsp marcescens Db11: Pyruvate metabolism
Organism: Serratia marcescens subsp marcescens Db11
26 reactions and 48 genes.

- Aminoacetaldehyde + H2O + NAD+ <-> Glycine + 2 H+ + NADH in the cytosol. aldehyde dehydrogenase (aminoacetaldehyde, nad[c]) (EC 1.2.1.3), encoded by g.245248.CDS.3057 or g.245248.CDS.2169 or g.245248.CDS.1250 or g.245248.CDS.1811. MetaNetX MNXR27865.
- CO2 + NADH + Succinyl-CoA -> 2-Oxoglutarate + CoA + NAD+ in the cytosol. 2-Oxogluterate synthase (EC 1.2.4.2, 1.8.1.4, 2.3.1.61), encoded by 615.1.peg.5255 or 615.1.peg.5257. MetaNetX MNXR595.
- D-Glyceraldehyde + H+ + NADH <-> Glycerol + NAD+ in the cytosol. alcohol dehydrogenase (glycerol) (EC 1.1.1.1), encoded by g.245248.CDS.1276 or g.245248.CDS.3904 or g.245248.CDS.3119 or g.245248.CDS.1364 or g.245248.CDS.4522 or g.245248.CDS.1851 or g.245248.CDS.3775. MetaNetX MNXR68334.
- glycerone + Phosphoenolpyruvate -> Dihydroxyacetone phosphate + Pyruvate in the cytosol. Dihydroxyacetone phosphotransferase (EC 2.7.1.121), encoded by g.245248.CDS.3314 or g.245248.CDS.3314 or g.245248.CDS.3314 or g.245248.CDS.3897 or g.245248.CDS.3314 or g.245248.CDS.3005. MetaNetX MNXR1539.
- Dihydroxyacetone phosphate -> methylglyoxal + phosphate in the cytosol. Methylglyoxal Synthase (EC 4.2.3.3), encoded by g.245248.CDS.1187. Rhea 17940; KEGG R01016; MetaNetX MNXR101551.
- Reduced glutathione + methylglyoxal -> (R)-S-lactoylglutathionate(1-) in the cytosol. Lactoylglutathione Lyase (EC 4.4.1.5), encoded by g.245248.CDS.2340 or g.245248.CDS.3742 or g.245248.CDS.1197 or g.245248.CDS.1983 or g.245248.CDS.1646. Rhea 19072; KEGG R02530; MetaNetX MNXR100355.
- H2O + (R)-S-lactoylglutathionate(1-) -> Reduced glutathione + H+ + D-lactate in the cytosol. Hydroxyacylglutathione Hydrolase (EC 3.1.2.6), encoded by g.245248.CDS.3757 or g.245248.CDS.2220 or g.245248.CDS.570. Rhea 25248; KEGG R01736; MetaNetX MNXR100353.
- 2 Ferricytochrome c + D-lactate -> 2 Ferrocytochrome C + 2 H+ + Pyruvate in the cytosol. D-Lactate dehydrogenase irreversible (EC 1.1.2.4, 1.1.2.5), encoded by g.245248.CDS.1485 or g.245248.CDS.636. MetaNetX MNXR68632.
- D-lactate + NAD+ <-> H+ + NADH + Pyruvate in the cytosol. D-Lactate Dehydrogenase (EC 1.1.1.28), encoded by (g.245248.CDS.1485 or g.245248.CDS.636) or (g.245248.CDS.1485 or g.245248.CDS.636). Rhea 16372; KEGG R00704; MetaNetX MNXR101037.
- CoA + Pyruvate -> Acetyl-CoA + Formate in the cytosol. pyruvate formate lyase (EC 2.3.1.54), encoded by (g.245248.CDS.1835 or g.245248.CDS.3567 or g.245248.CDS.401) or (g.245248.CDS.1710 or g.245248.CDS.329). MetaNetX MNXR4175.
- Acetaldehyde + CoA + NAD+ <-> Acetyl-CoA + H+ + NADH in the cytosol. acetaldehyde dehydrogenase (acetylating) (EC 1.2.1.10), encoded by g.245248.CDS.1276. MetaNetX MNXR353.
- Acetyl-CoA + Carboxybiotin-carboxyl-carrier protein -> Holocarboxylase (biotin covalent bound to Lys residue of apoC) + Malonyl-CoA in the cytosol. Acetyl-CoA:carbon-dioxide ligase (ADP-forming) (EC 6.4.1.2), encoded by g.245248.CDS.2039 and g.245248.CDS.3145. MetaNetX MNXR48676.
- Acetyl-CoA + CO2 + Reduced ferredoxin <-> CoA + Oxidized ferredoxin + H+ + Pyruvate in the cytosol. Pyruvate-flavodoxin oxidoreductase (EC 1.2.7.-) (EC 1.2.7.1), encoded by g.245248.CDS.1344. MetaNetX MNXR84837.
- H2O + Pyruvate + Ubiquinone-8 -> Acetate + CO2 + Ubiquinol-8 in the cytosol. pyruvate oxidase (EC 1.2.2.2), encoded by g.245248.CDS.503. MetaNetX MNXR55841.
- Acetate + ATP <-> Acetyl phosphate + ADP in the cytosol. acetate kinase (EC 2.7.2.1), encoded by g.245248.CDS.2108. MetaNetX MNXR390.
- Acetyl phosphate + H2O -> Acetate + H+ + phosphate in the cytosol. acylphosphatase (2) (EC 3.6.1.7), encoded by g.245248.CDS.1816. MetaNetX MNXR461.
- Acetyl-CoA + phosphate <-> Acetyl phosphate + CoA in the cytosol. phosphotransacetylase (EC 2.3.1.8), encoded by g.245248.CDS.2390. MetaNetX MNXR4502.
- H+ + Pyruvate -> Acetaldehyde + CO2 in the cytosol. pyruvate decarboxylase (EC 4.1.1.1), encoded by (g.245248.CDS.603 or g.245248.CDS.2603) or (g.245248.CDS.2603 or g.245248.CDS.603). MetaNetX MNXR4550.
- D-lactate + Ubiquinone-8 -> Pyruvate + Ubiquinol-8 in the cytosol. D-lactate dehydrogenase (EC 1.1.2.4), encoded by g.245248.CDS.636 or g.245248.CDS.1485. MetaNetX MNXR69308.
- H2O + (S)-lactaldehyde + NAD+ -> 2 H+ + L-lactate + NADH in the cytosol. Lactaldehyde Dehydrogenase (EC 1.2.1.22), encoded by g.245248.CDS.3947 or g.245248.CDS.3973. Rhea 14280; KEGG R01446; MetaNetX MNXR101018.
- L-lactate -> Acetaldehyde + Formate in the cytosol. S lactate acetaldehyde lyase formate forming, encoded by g.245248.CDS.896 or g.245248.CDS.4686.
- 2 Ferricytochrome c + L-lactate -> 2 Ferrocytochrome C + 2 H+ + Pyruvate in the cytosol. L-Lactate dehydrogenase, irreversible, encoded by g.245248.CDS.3620.
- L-lactate + Ubiquinone-8 -> Pyruvate + Ubiquinol-8 in the cytosol. L-Lactate dehydrogenase (ubiquinone) (EC 1.1.2.3), encoded by g.245248.CDS.3620. MetaNetX MNXR55668.
- L-lactate + Menaquinone 8 -> Menaquinol 8 + Pyruvate in the cytosol. L-Lactate dehydrogenase (menaquinone) (EC 1.1.2.3), encoded by g.245248.CDS.3620. MetaNetX MNXR69304.
- L-malate + NADP+ -> CO2 + NADPH + Pyruvate in the cytosol. Malic Enzyme (NADP) (EC 1.1.1.40), encoded by g.245248.CDS.2146. Rhea 18256; KEGG R00216; MetaNetX MNXR101443.
- CO2 + H2O + Phosphoenolpyruvate -> H+ + Oxaloacetate + phosphate in the cytosol. phosphoenolpyruvate carboxylase (EC 4.1.1.31), encoded by g.245248.CDS.3921.